Glycolysis in Pectinatus frisingensis MB139

Genome GCF_014076555.1 (Negativicutes); 14 of 18 orthologous groups present.

- Hxk, Hexokinase (COG5026; EC 2.7.1.1): F8M42_RS12715 (WP_182187113.1, 423 aa)
- Pgi, Glucose-6-phosphate isomerase (COG0166; EC 5.3.1.9): F8M42_RS05055 (WP_182188256.1, 487 aa)
- PfkA, 6-phosphofructokinase, ATP- or PPi-dependent (COG0205; EC 2.7.1.11;EC 2.7.1.90): F8M42_RS01975 (WP_182187737.1, 413 aa), F8M42_RS05900 (WP_182188414.1, 321 aa), F8M42_RS13495 (WP_182188770.1, 321 aa)
- RbsK, 6-phosphofructokinase, ribokinase family (COG0524; EC 2.7.1.11): F8M42_RS04105 (WP_182188087.1, 319 aa), F8M42_RS04760 (WP_182188204.1, 304 aa), F8M42_RS08495 (WP_182185965.1, 344 aa), F8M42_RS09170 (WP_229711317.1, 333 aa)
- Fba, Fructose bisphosphate aldolase, class II (COG0191; EC 4.1.2.13): F8M42_RS00225 (WP_182187439.1, 281 aa), F8M42_RS00425 (WP_182187475.1, 283 aa), F8M42_RS01860 (WP_182187720.1, 321 aa), F8M42_RS07505 (WP_182185684.1, 321 aa), F8M42_RS07600 (WP_182185706.1, 286 aa), F8M42_RS08500 (WP_182185966.1, 281 aa), F8M42_RS08580 (WP_182185993.1, 280 aa), F8M42_RS10015 (WP_182186409.1, 294 aa), F8M42_RS10470 (WP_182186545.1, 275 aa), F8M42_RS12115 (WP_182186944.1, 283 aa), F8M42_RS12130 (WP_182186949.1, 288 aa)
- Fba1, Fructose bisphosphate aldolase, class I (COG3588; EC 4.1.2.13): F8M42_RS11695 (WP_182186830.1, 296 aa)
- FbaB, Fructose bisphosphate aldolase, class IA (COG1830; EC 4.1.2.13): F8M42_RS09165 (WP_182186157.1, 271 aa), F8M42_RS09225 (WP_182186175.1, 272 aa)
- TpiA, Triosephosphate isomerase (COG0149; EC 5.3.1.1): F8M42_RS00220 (WP_182187438.1, 227 aa), F8M42_RS00820 (WP_182187544.1, 265 aa), F8M42_RS07995 (WP_182185815.1, 250 aa), F8M42_RS08565 (WP_182185988.1, 235 aa)
- GapA, Glyceraldehyde-3-phosphate dehydrogenase (COG0057; EC 1.2.1.12): F8M42_RS08005 (WP_182185819.1, 337 aa)
- Pgk, 3-phosphoglycerate kinase (COG0126; EC 2.7.2.3): F8M42_RS08000 (WP_182185817.1, 394 aa)
- GpmA, Phosphoglycerate mutase, BPG-dependent (COG0588; EC 5.4.2.11): F8M42_RS04410 (WP_268233965.1, 249 aa)
- GpmI, Phosphoglycerate mutase, BPG-independent (COG0696; EC 5.4.2.12): F8M42_RS07990 (WP_182185813.1, 507 aa)
- Eno, Enolase (COG0148; EC 4.2.1.11): F8M42_RS09880 (WP_196591654.1, 433 aa)
- PykF, Pyruvate kinase (COG0469; EC 2.7.1.40): F8M42_RS07975 (WP_182185808.1, 471 aa)
Not found in this genome: Glk (COG0837), OxdD (COG2140), Pfk2 (COG4809), ApgM (COG3635)
